MapMan bin: Solute transport > carrier-mediated transport > BART superfamily > AEC family
Species: Cardamine hirsuta
Database: MapMan bin assignment (PLAZA 5.0)
Identifier: 24.2.5.2
Parent bin: Solute transport > carrier-mediated transport > BART superfamily
Child terms with annotated genes: Solute transport > carrier-mediated transport > BART superfamily > AEC family > auxin efflux transporter (PIN) (11); Solute transport > carrier-mediated transport > BART superfamily > AEC family > auxin transporter (PILS) (7)

Solute transport > carrier-mediated transport > BART superfamily > AEC family > auxin efflux transporter (PIN) (11):
CARHR023460, CARHR064200, CARHR064210, CARHR066610, CARHR070590, CARHR143930, CARHR143940, CARHR158700, CARHR196700, CARHR198220, CARHR270850

Solute transport > carrier-mediated transport > BART superfamily > AEC family > auxin transporter (PILS) (7):
- CARHR021390
- CARHR064380
- CARHR070070
- CARHR070080
- CARHR107660
- CARHR212340
- CARHR281780
